L-histidine biosynthesis in Thermoflavimicrobium daqui

Class: Amino-acid biosynthesis. Proteins placed by automatic annotation (unreviewed entries).

Sub-pathway: L-histidine from 5-phospho-alpha-D-ribose 1-diphosphate
Step 1 of 9: ATP phosphoribosyltransferase (EC 2.4.2.17). Genes: hisG (DL897_09330, A0A364K5I3)
  1-(5-phospho-beta-D-ribosyl)-ATP + diphosphate = 5-phospho-alpha-D-ribose 1-diphosphate + ATP [RHEA:18473]
Step 3 of 9: phosphoribosyl-AMP cyclohydrolase (EC 3.5.4.19); phosphoribosyl-ATP diphosphatase (EC 3.6.1.31). Genes: hisI (DL897_09300, A0A364K534)
  1-(5-phospho-beta-D-ribosyl)-5'-AMP + H2O = 1-(5-phospho-beta-D-ribosyl)-5-[(5-phospho-beta-D-ribosylamino)methylideneamino]imidazole-4-carboxamide [RHEA:20049]
  1-(5-phospho-beta-D-ribosyl)-ATP + H2O = 1-(5-phospho-beta-D-ribosyl)-5'-AMP + diphosphate + H(+) [RHEA:22828]
Step 4 of 9: 1-(5-phosphoribosyl)-5-[(5-phosphoribosylamino)methylideneamino]imidazole-4-carboxamide isomerase (EC 5.3.1.16). Genes: hisA (DL897_09310, A0A364K547)
  1-(5-phospho-beta-D-ribosyl)-5-[(5-phospho-beta-D-ribosylamino)methylideneamino]imidazole-4-carboxamide = 5-[(5-phospho-1-deoxy-D-ribulos-1-ylimino)methylamino]-1-(5-phospho-beta-D-ribosyl)imidazole-4-carboxamide [RHEA:15469]
Step 5 of 9: imidazole glycerol-phosphate synthase (EC 4.3.2.10). Genes: hisF (DL897_09305, A0A364K5G0)
  5-[(5-phospho-1-deoxy-D-ribulos-1-ylimino)methylamino]-1-(5-phospho-beta-D-ribosyl)imidazole-4-carboxamide + L-glutamine = D-erythro-1-(imidazol-4-yl)glycerol 3-phosphate + 5-amino-1-(5-phospho-beta-D-ribosyl)imidazole-4-carboxamide + L-glutamate + H(+) [RHEA:24793]
Step 5 of 9: imidazole glycerol-phosphate synthase (EC 4.3.2.10); glutaminase (EC 3.5.1.2). Genes: hisH (DL897_09315, A0A364K5E2)
  5-[(5-phospho-1-deoxy-D-ribulos-1-ylimino)methylamino]-1-(5-phospho-beta-D-ribosyl)imidazole-4-carboxamide + L-glutamine = D-erythro-1-(imidazol-4-yl)glycerol 3-phosphate + 5-amino-1-(5-phospho-beta-D-ribosyl)imidazole-4-carboxamide + L-glutamate + H(+) [RHEA:24793]
  L-glutamine + H2O = L-glutamate + NH4(+) [RHEA:15889]
Step 6 of 9: imidazoleglycerol-phosphate dehydratase (EC 4.2.1.19). Genes: hisB (DL897_09320, A0A364K5G6)
  D-erythro-1-(imidazol-4-yl)glycerol 3-phosphate = 3-(imidazol-4-yl)-2-oxopropyl phosphate + H2O [RHEA:11040]
Step 7 of 9: histidinol-phosphate transaminase (EC 2.6.1.9). Genes: hisC (DL897_13165, A0A364K2I8)
  L-histidinol phosphate + 2-oxoglutarate = 3-(imidazol-4-yl)-2-oxopropyl phosphate + L-glutamate [RHEA:23744]
Step 9 of 9: histidinol dehydrogenase (EC 1.1.1.23). Genes: hisD (DL897_09325, A0A364K565)
  L-histidinol + 2 NAD(+) + H2O = L-histidine + 2 NADH + 3 H(+) [RHEA:20641]

Not placed at a step:
Other members. Genes: hisZ (DL897_09335, A0A364K564)
